Organism: Bos taurus

Inferred computationally, by protein orthology, from the curated human pathway; names of forms and residue numbers follow that pathway's proteins.

Steps (the source gives no order):

Reaction 1: BTNL2 binds activated T cells surface
Inputs: Activated T Cell surface + BTNL2
Outputs: BTNL2: activated T Cell surface
Compartment: plasma membrane
Where:
  BTNL2: activated T Cell surface = complex of Activated T Cell surface, BTNL2
References, PMID: 19659809, 17237401, 16751379, 23359506, 25060581, 17610417

Reaction 2: BTN1A1 binds xanthine oxidoreductase (XDH)
Inputs: BTN1A1 [plasma membrane] + XDH [cytosol]
Outputs: BTN1A1:XDH [plasma membrane]
Where:
  BTN1A1:XDH = complex of BTN1A1, XDH
References, PMID: 19531472, 12502743

Reaction 3: BTN2A2 binds T cell surface
Inputs: Activated T Cell surface + LOC107131749
Outputs: BTN2A2:activated T Cell surface
Compartment: plasma membrane
Where:
  BTN2A2:activated T Cell surface = complex of Activated T Cell surface, LOC107131749
References, PMID: 26809444, 20208008, 23833122

Reaction 4: BTN3A1 and BTN1A1 binds periplakin (PPL)
Inputs: BTN1A1 [plasma membrane] + PPL [cytosol]
Outputs: BTN3A1,BTN1A1:PPL [plasma membrane]
Where:
  BTN3A1,BTN1A1:PPL = complex of BTN1A1, PPL
References, PMID: 25637025

Reaction 5: BTNL9 binds immune cell surfaces
Inputs: BTNL9 + Immune Cell surface
Outputs: BTNL9:Immune cell surface
Compartment: plasma membrane
Where:
  BTNL9:Immune cell surface = complex of BTNL9, Immune Cell surface
References, PMID: 20944003

Participating genes (6): BTN1A1, BTNL2, BTNL9, LOC107131749, PPL, XDH

These steps make up the pathway: Butyrophilin (BTN) family interactions
Reactome R-BTA-8851680

Parent pathway: Adaptive Immune System

References, PMID: 15226505, 22030238, 23000944, 25060581, 26772212